L-methionine biosynthesis via salvage pathway in Paenibacillus contaminans

Class: Amino-acid biosynthesis. Proteins placed by automatic annotation (unreviewed entries).

Sub-pathway: S-methyl-5-thio-alpha-D-ribose 1-phosphate from S-methyl-5'-thioadenosine (hydrolase route)
Step 2 of 2: S-methyl-5-thioribose kinase (EC 2.7.1.100). Genes: mtnK (DQG23_04835, A0A329MRV6)
  5-(methylsulfanyl)-D-ribose + ATP = 5-(methylsulfanyl)-alpha-D-ribose 1-phosphate + ADP + H(+) [RHEA:22312]

Sub-pathway: L-methionine from S-methyl-5-thio-alpha-D-ribose 1-phosphate
Step 1 of 6: S-methyl-5-thioribose-1-phosphate isomerase (EC 5.3.1.23). Genes: mtnA (DQG23_04840, A0A329MQM3)
  5-(methylsulfanyl)-alpha-D-ribose 1-phosphate = 5-(methylsulfanyl)-D-ribulose 1-phosphate [RHEA:19989]
Step 2 of 6: methylthioribulose 1-phosphate dehydratase (EC 4.2.1.109). Genes: mtnB (DQG23_24540, A0A329MES1)
  5-(methylsulfanyl)-D-ribulose 1-phosphate = 5-methylsulfanyl-2,3-dioxopentyl phosphate + H2O [RHEA:15549]
Step 4 of 6: 2-hydroxy-3-keto-5-methylthiopentenyl-1-phosphate phosphatase (EC 3.1.3.87). Genes: mtnX (DQG23_24535, A0A329MES2)
  2-hydroxy-5-methylsulfanyl-3-oxopent-1-enyl phosphate + H2O = 1,2-dihydroxy-5-(methylsulfanyl)pent-1-en-3-one + phosphate [RHEA:14481]
Step 5 of 6: acireductone dioxygenase (Ni(2+)-requiring) (EC 1.13.11.53); acireductone dioxygenase (Fe(2+)-requiring) (EC 1.13.11.54). Genes: mtnD (DQG23_13690, A0A329MLA0)
  1,2-dihydroxy-5-(methylsulfanyl)pent-1-en-3-one + O2 = 3-(methylsulfanyl)propanoate + CO + formate + 2 H(+) [RHEA:14161]
  1,2-dihydroxy-5-(methylsulfanyl)pent-1-en-3-one + O2 = 4-methylsulfanyl-2-oxobutanoate + formate + 2 H(+) [RHEA:24504]

Not placed at a step:
Other members. Genes: DQG23_18455 (A0A329MK02)
